Type II secretion/Type IV pili in Calothrix PCC 7507

Genome GCF_000316575.1 (Cyanobacteriota); 11 of 27 orthologous groups present.

- GspD, Type II/type III secretion systems/type IV pilus secretin GspD/PulD/PilQ/YscC/InvG/EscC/HrcC,GspD/ SctC family (COG1450): CAL7507_RS08260 (WP_015128009.1, 717 aa)
- GspE, Type II secretion system/type IV pilus assembly ATPase GspE/PulE/PilB (COG2804): CAL7507_RS06515 (WP_015127653.1, 553 aa), CAL7507_RS08845 (WP_015128123.1, 670 aa), CAL7507_RS15265 (WP_015129369.1, 396 aa)
- GspF, Type II secretion system/type IV pilus membrane platform protein GspF/PulF/PilC (COG1459): CAL7507_RS08855 (WP_015128125.1, 407 aa)
- GspL, Type II secretion system/type IV pilus alignment protein GspL/PulL/PilM (COG4972): CAL7507_RS08245 (WP_015128006.1, 368 aa)
- GspM, Type II secretion system/type IV pilus alignment protein GspM/PulM/PilN (COG3166): CAL7507_RS08250 (WP_015128007.1, 255 aa)
- GspO, Type II secretion system/type IV prepilin peptidase GspO/PulO/PilD (COG1989): CAL7507_RS22175 (WP_042341471.1, 273 aa)
- GspO, Type II secretion system/type IV prepilin peptidase GspO/PulO/PilD (COG2165): CAL7507_RS11450 (WP_015128638.1, 227 aa), CAL7507_RS11460 (WP_236556932.1, 225 aa)
- PilO, Type II secretion system/type IV pilus alignment protein PilO (COG3167): CAL7507_RS08255 (WP_015128008.1, 252 aa)
- PilF, Type IV pilus assembly pilotin PilF, contains TPR repeats (COG3063): CAL7507_RS02980 (WP_015126940.1, 1174 aa), CAL7507_RS13035 (WP_015128941.1, 1265 aa), CAL7507_RS14510 (WP_015129225.1, 292 aa), CAL7507_RS25385 (WP_015131347.1, 280 aa), CAL7507_RS29825 (WP_015132216.1, 303 aa)
- PilT, Type IV pilus retraction ATPase PilT/PilU (COG2805): CAL7507_RS00090 (WP_015126359.1, 436 aa), CAL7507_RS08850 (WP_015128124.1, 374 aa), CAL7507_RS29575 (WP_015132167.1, 411 aa)
- PilW, Type IV pilus minor pilin/pseudopilin PilW (COG4966): CAL7507_RS11455 (WP_015128639.1, 317 aa)
Not found in this genome: EpsS (COG6003), FimT (COG4970), GspC (COG3031), GspN (COG6001), GspS (COG6002), ComE (COG4796), PulJ (COG4795), FimV (COG3170), PilA (COG4969), PilE (COG4968), PilJ (COG6004), PilV (COG4967), PilX (COG4726), PilY1 (COG3419), PilX2 (COG6006), PilY2 (COG6005)
